L-histidine biosynthesis in Salibacterium qingdaonense

Class: Amino-acid biosynthesis. Proteins placed by automatic annotation (unreviewed entries).

Sub-pathway: L-histidine from 5-phospho-alpha-D-ribose 1-diphosphate
Step 1 of 9: ATP phosphoribosyltransferase (EC 2.4.2.17). Genes: hisG (SAMN04488054_10635, A0A1I4KXL0)
  1-(5-phospho-beta-D-ribosyl)-ATP + diphosphate = 5-phospho-alpha-D-ribose 1-diphosphate + ATP [RHEA:18473]
Step 3 of 9: phosphoribosyl-AMP cyclohydrolase (EC 3.5.4.19); phosphoribosyl-ATP diphosphatase (EC 3.6.1.31). Genes: hisI (SAMN04488054_10629, A0A1I4KWN2)
  1-(5-phospho-beta-D-ribosyl)-5'-AMP + H2O = 1-(5-phospho-beta-D-ribosyl)-5-[(5-phospho-beta-D-ribosylamino)methylideneamino]imidazole-4-carboxamide [RHEA:20049]
  1-(5-phospho-beta-D-ribosyl)-ATP + H2O = 1-(5-phospho-beta-D-ribosyl)-5'-AMP + diphosphate + H(+) [RHEA:22828]
Step 4 of 9: 1-(5-phosphoribosyl)-5-[(5-phosphoribosylamino)methylideneamino]imidazole-4-carboxamide isomerase (EC 5.3.1.16). Genes: hisA (SAMN04488054_10631, A0A1I4KWX2)
  1-(5-phospho-beta-D-ribosyl)-5-[(5-phospho-beta-D-ribosylamino)methylideneamino]imidazole-4-carboxamide = 5-[(5-phospho-1-deoxy-D-ribulos-1-ylimino)methylamino]-1-(5-phospho-beta-D-ribosyl)imidazole-4-carboxamide [RHEA:15469]
Step 5 of 9: imidazole glycerol-phosphate synthase (EC 4.3.2.10). Genes: hisF (SAMN04488054_10630, A0A1I4KWT7)
  5-[(5-phospho-1-deoxy-D-ribulos-1-ylimino)methylamino]-1-(5-phospho-beta-D-ribosyl)imidazole-4-carboxamide + L-glutamine = D-erythro-1-(imidazol-4-yl)glycerol 3-phosphate + 5-amino-1-(5-phospho-beta-D-ribosyl)imidazole-4-carboxamide + L-glutamate + H(+) [RHEA:24793]
Step 5 of 9: imidazole glycerol-phosphate synthase (EC 4.3.2.10); glutaminase (EC 3.5.1.2). Genes: hisH (SAMN04488054_10632, A0A1I4KX83)
  5-[(5-phospho-1-deoxy-D-ribulos-1-ylimino)methylamino]-1-(5-phospho-beta-D-ribosyl)imidazole-4-carboxamide + L-glutamine = D-erythro-1-(imidazol-4-yl)glycerol 3-phosphate + 5-amino-1-(5-phospho-beta-D-ribosyl)imidazole-4-carboxamide + L-glutamate + H(+) [RHEA:24793]
  L-glutamine + H2O = L-glutamate + NH4(+) [RHEA:15889]
Step 6 of 9: imidazoleglycerol-phosphate dehydratase (EC 4.2.1.19). Genes: hisB (SAMN04488054_10633, A0A1I4KX15)
  D-erythro-1-(imidazol-4-yl)glycerol 3-phosphate = 3-(imidazol-4-yl)-2-oxopropyl phosphate + H2O [RHEA:11040]
Step 7 of 9: histidinol-phosphate transaminase (EC 2.6.1.9). Genes: hisC (SAMN04488054_10184, A0A1I4HZB6), hisC (SAMN04488054_11013, A0A1I4M3C3)
  L-histidinol phosphate + 2-oxoglutarate = 3-(imidazol-4-yl)-2-oxopropyl phosphate + L-glutamate [RHEA:23744]
Step 8 of 9: histidinol-phosphatase (EC 3.1.3.15). Genes: SAMN04488054_1195 (A0A1I4NLU1), SAMN04488054_1338 (A0A1I4PWI9)
  L-histidinol phosphate + H2O = L-histidinol + phosphate [RHEA:14465]
Step 9 of 9: histidinol dehydrogenase (EC 1.1.1.23). Genes: hisD (SAMN04488054_10634, A0A1I4KXJ0)
  L-histidinol + 2 NAD(+) + H2O = L-histidine + 2 NADH + 3 H(+) [RHEA:20641]

Not placed at a step:
Other members. Genes: hisZ (SAMN04488054_10636, A0A1I4KY85)
